# Oxidative phosphorylation - Pseudomonas hamedanensis
KEGG pathway phv00190
Organism: Pseudomonas hamedanensis (Prokaryotes > Bacteria > other Gammaproteobacteria > Pseudomonas)
Derived from the reference map by orthology, which does not show that the pathway is active here.
Only part of this genome's gene assignments is listed here.
Class: Metabolism > Energy metabolism

[Reactions]
  Succinate + Quinone => Fumarate + Hydroquinone. Quinone + Succinate <=> Hydroquinone + Fumarate (R02164, EC 1.3.5.1). Catalysed by succinate dehydrogenase flavoprotein subunit: sdhA (HU739_009545); succinate dehydrogenase iron-sulfur subunit: HU739_009540; succinate dehydrogenase cytochrome b subunit: sdhC (HU739_009555); succinate dehydrogenase membrane anchor subunit: sdhD (HU739_009550).
  Ubiquinone + NADH + H+ => Ubiquinol + NAD+. Ubiquinone + NADH + H+ + 4 H+ <=> Ubiquinol + NAD+ + 4 H+ (R11945, EC 7.1.1.2). Catalysed by NADH-quinone oxidoreductase subunit A: HU739_001450; NADH-quinone oxidoreductase subunit B: HU739_001445; NADH-quinone oxidoreductase subunit E: nuoE (HU739_001435); NADH-quinone oxidoreductase subunit F: nuoF (HU739_001430); NADH-quinone oxidoreductase subunit G: nuoG (HU739_001425); NADH-quinone oxidoreductase subunit H: nuoH (HU739_001420); NADH-quinone oxidoreductase subunit I: nuoI (HU739_001415); NADH-quinone oxidoreductase subunit J: nuoJ (HU739_001410); NADH-quinone oxidoreductase subunit K: nuoK (HU739_001405); NADH-quinone oxidoreductase subunit L: nuoL (HU739_001400); NADH-quinone oxidoreductase subunit M: nuoM (HU739_001395); NADH-quinone oxidoreductase subunit N: nuoN (HU739_001390); NADH-quinone oxidoreductase subunit C/D: nuoC (HU739_001440).

[Other genes on the map]
  ccoN (HU739_005090): cytochrome-c oxidase, cbb3-type subunit I [K00404; EC 7.1.1.9]
  ccoN (HU739_008430): cytochrome-c oxidase, cbb3-type subunit I [K00404; EC 7.1.1.9]
  ccoN (HU739_008450): cytochrome-c oxidase, cbb3-type subunit I [K00404; EC 7.1.1.9]
  ccoO (HU739_008435): cytochrome c oxidase cbb3-type subunit II [K00405]
  ccoO (HU739_008455): cytochrome c oxidase cbb3-type subunit II [K00405]
  ccoP (HU739_008445): cytochrome c oxidase cbb3-type subunit III [K00406]
  ccoP (HU739_008465): cytochrome c oxidase cbb3-type subunit III [K00406]
  petA (HU739_024130): ubiquinol-cytochrome c reductase iron-sulfur subunit [K00411; EC 7.1.1.8]
  HU739_024125: cytochrome bc complex cytochrome b subunit [K00412]
  HU739_024120: cytochrome c1 [K00413]
  HU739_002170: cytochrome ubiquinol oxidase subunit I [K00425; EC 7.1.1.7]
  HU739_025190: cytochrome ubiquinol oxidase subunit I [K00425; EC 7.1.1.7]
  cydB (HU739_002175): cytochrome d ubiquinol oxidase subunit II [K00426; EC 7.1.1.7]
  cydB (HU739_025185): cytochrome d ubiquinol oxidase subunit II [K00426; EC 7.1.1.7]
  ppk1 (HU739_018975): polyphosphate kinase 1 [K00937; EC 2.7.4.1]
  ppa (HU739_025650): inorganic diphosphatase [K01507; EC 3.6.1.1]
  atpB (HU739_017675): F-type H+-transporting ATPase subunit a [K02108]
  atpE (HU739_017680): F-type H+-transporting ATPase subunit c [K02110]
  atpA (HU739_017695): F0F1 ATP synthase subunit alpha [K02111; EC 7.1.2.2, 7.2.2.1]
  atpD (HU739_017705): F0F1 ATP synthase subunit beta [K02112; EC 7.1.2.2, 7.2.2.1]
  HU739_017710: F0F1 ATP synthase subunit epsilon [K02114]
  atpG (HU739_017700): F-type H+-transporting ATPase subunit gamma [K02115]
  cyoE (HU739_003320): heme o synthase [K02257; EC 2.5.1.141]
  cyoE (HU739_017240): heme o synthase [K02257; EC 2.5.1.141]
  cyoE (HU739_023890): heme o synthase [K02257; EC 2.5.1.141]
  HU739_017235: COX15/CtaA family protein [K02259; EC 1.17.99.9]
  ctaD (HU739_017205): cytochrome c oxidase subunit I [K02274; EC 7.1.1.9]
  coxB (HU739_017200): cytochrome c oxidase subunit II [K02275; EC 7.1.1.9]
  HU739_017215: cytochrome c oxidase subunit 3 [K02276; EC 7.1.1.9]
  cyoA (HU739_003340): ubiquinol oxidase subunit II [K02297; EC 7.1.1.3]
  cyoA (HU739_023910): ubiquinol oxidase subunit II [K02297; EC 7.1.1.3]
  cyoB (HU739_003335): cytochrome o ubiquinol oxidase subunit I [K02298; EC 7.1.1.3]
  cyoB (HU739_023905): cytochrome o ubiquinol oxidase subunit I [K02298; EC 7.1.1.3]
  cyoC (HU739_003330): cytochrome o ubiquinol oxidase subunit III [K02299]
  cyoC (HU739_023900): cytochrome o ubiquinol oxidase subunit III [K02299]
  cyoD (HU739_003325): cytochrome o ubiquinol oxidase subunit IV [K02300]
  cyoD (HU739_023895): cytochrome o ubiquinol oxidase subunit IV [K02300]
  HU739_002630: NAD(P)/FAD-dependent oxidoreductase [K03885; EC 1.6.5.9]
  HU739_024860: NAD(P)/FAD-dependent oxidoreductase [K03885; EC 1.6.5.9]
  HU739_001700: cytochrome c family protein [K08738]
  ppk2 (HU739_006300): polyphosphate kinase 2 [K22468; EC 2.7.4.34]

[Modules complete in this genome]
  Cytochrome c oxidase, cbb3-type (M00156)
  NADH:quinone oxidoreductase, prokaryotes (M00144)
  Succinate dehydrogenase, prokaryotes (M00149)
  Cytochrome bc1 complex respiratory unit (M00151)
  Cytochrome c oxidase, prokaryotes (M00155)
  Cytochrome o ubiquinol oxidase (M00417)
  F-type ATPase, prokaryotes and chloroplasts (M00157)
